Phosphatidylglycerol biosynthesis in Limimaricola soesokkakensis

Class: Phospholipid metabolism. Proteins placed by automatic annotation (unreviewed entries).

Sub-pathway: phosphatidylglycerol from CDP-diacylglycerol
Step 2 of 2: phosphatidylglycerophosphatase (EC 3.1.3.27). Genes: CLV79_106151 (A0A1X6ZHI3)
  a 1,2-diacyl-sn-glycero-3-phospho-(1'-sn-glycero-3'-phosphate) + H2O = a 1,2-diacyl-sn-glycero-3-phospho-(1'-sn-glycerol) + phosphate [RHEA:33751]
